Dimethylallyl diphosphate biosynthesis in Streptomyces viridochromogenes DSM 40736

Class: Isoprenoid biosynthesis. Proteins placed by automatic annotation (unreviewed entries).

Sub-pathway: dimethylallyl diphosphate from (2E)-4-hydroxy-3-methylbutenyl diphosphate
Step 1 of 1: 4-hydroxy-3-methylbut-2-enyl diphosphate reductase (EC 1.17.7.4). Genes: ispH (SSQG_05125, D9XCX1)
  dimethylallyl diphosphate + 2 oxidized [2Fe-2S]-[ferredoxin] + H2O = (2E)-4-hydroxy-3-methylbut-2-enyl diphosphate + 2 reduced [2Fe-2S]-[ferredoxin] + 2 H(+) [RHEA:24825]
  isopentenyl diphosphate + 2 oxidized [2Fe-2S]-[ferredoxin] + H2O = (2E)-4-hydroxy-3-methylbut-2-enyl diphosphate + 2 reduced [2Fe-2S]-[ferredoxin] + 2 H(+) [RHEA:24488]

Sub-pathway: dimethylallyl diphosphate from isopentenyl diphosphate
Step 1 of 1: isopentenyl-diphosphate Delta-isomerase (EC 5.3.3.2). Genes: idi (SSQG_06747, D9X7E8)
  isopentenyl diphosphate = dimethylallyl diphosphate [RHEA:23284]
